# Carbon fixation pathways in prokaryotes - Botrimarina mediterranea
KEGG pathway bmei00720
Organism: Botrimarina mediterranea (Prokaryotes > Bacteria > Planctomycetota > Botrimarina)
Genes are placed on KEGG's reference pathway by orthology. The organism may not use every step.
Class: Metabolism > Energy metabolism

Phosphate acetyltransferase-acetate kinase pathway, acetyl-CoA => acetate (module M00579, complete in this genome)
1) Acetyl-CoA <=> Acetyl phosphate. Acetyl-CoA + Orthophosphate <=> CoA + Acetyl phosphate (R00230, EC 2.3.1.8). Catalysed by phosphate acetyltransferase: pta (Spa11_38780).
2) Acetyl phosphate <=> Acetate. ATP + Acetate <=> ADP + Acetyl phosphate (R00315, EC 2.7.2.1). Catalysed by acetate kinase: ackA (Spa11_38790).

Reductive citrate cycle (Arnon-Buchanan cycle) (module M00173, partly present)
1) Acetyl-CoA => Pyruvate. 2 Reduced ferredoxin + Acetyl-CoA + CO2 + 2 H+ <=> 2 Oxidized ferredoxin + Pyruvate + CoA (R01196, EC 1.2.7.11). Catalysed by 2-oxoglutarate/2-oxoacid ferredoxin oxidoreductase subunit alpha: korA (Spa11_10280); 2-oxoglutarate/2-oxoacid ferredoxin oxidoreductase subunit beta: korB (Spa11_10300).
2) Pyruvate => Phosphoenolpyruvate. ATP + Pyruvate + Orthophosphate <=> AMP + Phosphoenolpyruvate + Diphosphate (R00206, EC 2.7.9.1). Catalysed by pyruvate, orthophosphate dikinase: ppdK (Spa11_06000).
3) Phosphoenolpyruvate => Oxaloacetate. Orthophosphate + Oxaloacetate <=> H2O + Phosphoenolpyruvate + CO2 (R00345, EC 4.1.1.31). Catalysed by phosphoenolpyruvate carboxylase: ppc (Spa11_13360).
* Alternative to steps 2-3: Pyruvate => Oxaloacetate. ATP + Pyruvate + HCO3- <=> ADP + Orthophosphate + Oxaloacetate (R00344, EC 6.4.1.1). Catalysed by pyruvate carboxylase subunit B: cfiA (Spa11_32970).
4) Oxaloacetate => (S)-Malate. (S)-Malate + NAD+ <=> Oxaloacetate + NADH + H+ (R00342, EC 1.1.1.37). Catalysed by malate dehydrogenase: mdh (Spa11_34510).
5) (S)-Malate <=> Fumarate. (S)-Malate <=> Fumarate + H2O (R01082, EC 4.2.1.2). Catalysed by fumarate hydratase, class II: fumC (Spa11_08560).
6) Fumarate <=> Succinate. Quinone + Succinate <=> Hydroquinone + Fumarate (R02164, EC 1.3.5.1). Catalysed by succinate dehydrogenase flavoprotein subunit: frdA (Spa11_02230); succinate dehydrogenase iron-sulfur subunit: frdB (Spa11_02250); succinate dehydrogenase cytochrome b subunit: sdhC (Spa11_02220).
7) Succinate => Succinyl-CoA. ATP + Succinate + CoA <=> ADP + Orthophosphate + Succinyl-CoA (R00405, EC 6.2.1.5). Catalysed by succinyl-CoA synthetase alpha subunit: sucD (Spa11_24440); succinyl-CoA synthetase beta subunit: sucC (Spa11_24450).
8) Succinyl-CoA => 2-Oxoglutarate. 2 Reduced ferredoxin + Succinyl-CoA + CO2 + 2 H+ <=> 2 Oxidized ferredoxin + 2-Oxoglutarate + CoA (R01197, EC 1.2.7.11, 1.2.7.3). Catalysed by 2-oxoglutarate/2-oxoacid ferredoxin oxidoreductase subunit alpha: korA; 2-oxoglutarate/2-oxoacid ferredoxin oxidoreductase subunit beta: korB.
9) 2-Oxoglutarate => Isocitrate. Isocitrate + NADP+ <=> 2-Oxoglutarate + CO2 + NADPH + H+ (R00267, EC 1.1.1.42). Catalysed by isocitrate dehydrogenase: icd (Spa11_10510).
10) Isocitrate => cis-Aconitate. Isocitrate <=> cis-Aconitate + H2O (R01900, EC 4.2.1.3). Catalysed by aconitate hydratase A / 2-methylisocitrate dehydratase: acn (Spa11_25840).
11) cis-Aconitate => Citrate. Citrate <=> cis-Aconitate + H2O (R01325, EC 4.2.1.3). Catalysed by aconitate hydratase A / 2-methylisocitrate dehydratase: acn.
12) Citrate => (3S)-Citryl-CoA. Reaction R01322. No gene is listed for this step.
13) (3S)-Citryl-CoA => Oxaloacetate + Acetyl-CoA. Reaction R00354. No gene is listed for this step.

Further reactions
* Acetyl-CoA => Malonyl-CoA. ATP + Acetyl-CoA + HCO3- <=> ADP + Orthophosphate + Malonyl-CoA (R00742, EC 6.4.1.2). Catalysed by acetyl-CoA carboxylase, biotin carboxylase subunit: accC (Spa11_26040); acetyl-CoA carboxylase carboxyl transferase subunit alpha: accA (Spa11_29470); acetyl-CoA carboxylase carboxyl transferase subunit beta: accD (Spa11_34120); acetyl-CoA carboxylase biotin carboxyl carrier protein: accB (Spa11_26050).
* 10-Formyltetrahydrofolate => 5,10-Methenyltetrahydrofolate. 5,10-Methenyltetrahydrofolate + H2O <=> 10-Formyltetrahydrofolate + H+ (R01655, EC 3.5.4.9). Catalysed by methylenetetrahydrofolate dehydrogenase (NADP+) / methenyltetrahydrofolate cyclohydrolase: folD (Spa11_10720).
* 5,10-Methenyltetrahydrofolate => 5,10-Methylenetetrahydrofolate. 5,10-Methylenetetrahydrofolate + NADP+ <=> 5,10-Methenyltetrahydrofolate + NADPH (R01220, EC 1.5.1.5). Catalysed by methylenetetrahydrofolate dehydrogenase (NADP+) / methenyltetrahydrofolate cyclohydrolase: folD.
* 5,10-Methylenetetrahydrofolate => 5-Methyltetrahydrofolate. 5-Methyltetrahydrofolate + NAD+ <=> 5,10-Methylenetetrahydrofolate + NADH + H+ (R07168, EC 1.5.1.54). Catalysed by methylenetetrahydrofolate reductase (NADH): metF (Spa11_37630).
* Acetate => Acetyl-CoA. ATP + Acetate + CoA <=> AMP + Diphosphate + Acetyl-CoA (R00235, EC 6.2.1.1). Catalysed by acetyl-CoA synthetase: acsA (Spa11_05760).

Modules complete in this genome
* Phosphate acetyltransferase-acetate kinase pathway, acetyl-CoA => acetate (M00579)
